A KEGG organism pathway
Organism: Kluyvera cryocrescens (Prokaryotes > Bacteria > Enterobacteria > Kluyvera)
Projected from a reference pathway through KEGG orthologs, so not all of it need apply to this organism.

Interactions and regulation (reference wiring, genes placed by orthology)
* Key: -> activation, -| inhibition, => induced expression, =| repressed expression, --- binding, -+- dissociation, ..> indirect effect, -/- lost interaction, ... state change.
* iscS -> sseA
* iscS -> tusA
* tusA -> tusD
* tusD -> tusC; tusE
* tusE -> mnmA (binding/association)
* moaD --- moeB
* moaD -> moaE
* RIN60_13200 [ynjE] is linked to iscS (relation type not given)
* iscS -> moeB
* tusB -> tusC
* iscS -> thiI
* thiI --- RIN60_21395 [thiF]
* thiS -> RIN60_21395 [thiF]

Genes
* iscS (RIN60_06255): cysteine desulfurase [K04487; EC 2.8.1.7]
* sseA (RIN60_06305): 3-mercaptopyruvate sulfurtransferase [K01011; EC 2.8.1.1, 2.8.1.2]
* tusA (RIN60_01475): sulfurtransferase TusA [K04085; EC 2.8.1.-]
* tusB (RIN60_02030): sulfurtransferase complex subunit TusB [K07237]
* tusC (RIN60_02025): sulfurtransferase complex subunit TusC [K07236]
* tusD (RIN60_02020): sulfurtransferase complex subunit TusD [K07235; EC 2.8.1.-]
* tusE (RIN60_15000): sulfurtransferase TusE [K11179; EC 2.8.1.-]
* mnmA (RIN60_13525): tRNA 2-thiouridine(34) synthase MnmA [K00566; EC 2.8.1.13]
* moaE (RIN60_15990): molybdopterin synthase catalytic subunit MoaE [K03635; EC 2.8.1.12]
* moaA (RIN60_16010): GTP 3',8-cyclase MoaA [K03639; EC 4.1.99.22]
* moaD (RIN60_15995): molybdopterin synthase sulfur carrier subunit [K03636]
* RIN60_13200: rhodanese-like domain-containing protein [K21028; EC 2.8.1.11]
* moeB (RIN60_15785): molybdopterin-synthase adenylyltransferase MoeB [K21029; EC 2.7.7.80]
* moaC (RIN60_16000): cyclic pyranopterin monophosphate synthase MoaC [K03637; EC 4.6.1.17]
* mog (RIN60_19375): molybdopterin adenylyltransferase [K03831; EC 2.7.7.75]
* moaB (RIN60_16005): molybdenum cofactor biosynthesis protein B [K03638; EC 2.7.7.75]
* thiI (RIN60_17600): tRNA uracil 4-sulfurtransferase ThiI [K03151; EC 2.8.1.4]
* thiS (RIN60_21400): sulfur carrier protein ThiS [K03154]
* RIN60_21395: HesA/MoeB/ThiF family protein [K03148; EC 2.7.7.73]

Name of this pathway: Sulfur relay system - Kluyvera cryocrescens
KEGG pathway kcy04122
Class: Genetic Information Processing > Folding, sorting and degradation
